Organism: Virgibacillus salinus. Proteins placed by automatic annotation (unreviewed entries).

Member: beta-ketoacyl-[acyl-carrier-protein] synthase III (EC 2.3.1.180); branched-chain beta-ketoacyl-[acyl-carrier-protein] synthase (EC 2.3.1.300). Genes: fabH (SAMN05216231_2900, A0A1H1EJR3)
  malonyl-[ACP] + acetyl-CoA + H(+) = 3-oxobutanoyl-[ACP] + CO2 + CoA [RHEA:12080]
  2-methylpropanoyl-CoA + malonyl-[ACP] + H(+) = 4-methyl-3-oxopentanoyl-[ACP] + CO2 + CoA [RHEA:42268]
  butanoyl-CoA + malonyl-[ACP] + H(+) = 3-oxohexanoyl-[ACP] + CO2 + CoA [RHEA:42248]
  hexanoyl-CoA + malonyl-[ACP] + H(+) = 3-oxooctanoyl-[ACP] + CO2 + CoA [RHEA:42256]
  3-methylbutanoyl-CoA + malonyl-[ACP] + H(+) = 5-methyl-3-oxohexanoyl-[ACP] + CO2 + CoA [RHEA:42272]
  propanoyl-CoA + malonyl-[ACP] + H(+) = 3-oxopentanoyl-[ACP] + CO2 + CoA [RHEA:42244]
  (2S)-2-methylbutanoyl-CoA + malonyl-[ACP] + H(+) = (4S)-4-methyl-3-oxohexanoyl-[ACP] + CO2 + CoA [RHEA:42276]
  pentanoyl-CoA + malonyl-[ACP] + H(+) = 3-oxoheptanoyl-[ACP] + CO2 + CoA [RHEA:42252]
  heptanoyl-CoA + malonyl-[ACP] + H(+) = 3-oxononanoyl-[ACP] + CO2 + CoA [RHEA:42260]
Member: 3-oxoacyl-[acyl-carrier-protein] reductase (EC 1.1.1.100). Genes: SAMN05216231_2170 (A0A1H1CBB4), SAMN05216231_3686 (A0A1H1GEV1)
  a (3R)-hydroxyacyl-[ACP] + NADP(+) = a 3-oxoacyl-[ACP] + NADPH + H(+) [RHEA:17397]
Member: beta-ketoacyl-[acyl-carrier-protein] synthase I (EC 2.3.1.41); beta-ketoacyl-[acyl-carrier-protein] synthase II (EC 2.3.1.179). Genes: SAMN05216231_2901 (A0A1H1EIJ8), SAMN05216231_2905 (A0A1H1EK49)
  a fatty acyl-[ACP] + malonyl-[ACP] + H(+) = a 3-oxoacyl-[ACP] + holo-[ACP] + CO2 [RHEA:22836]
  (9Z)-hexadecenoyl-[ACP] + malonyl-[ACP] + H(+) = 3-oxo-(11Z)-octadecenoyl-[ACP] + holo-[ACP] + CO2 [RHEA:55040]
Other members. Genes: SAMN05216231_1763 (A0A1H1BHY0), acpP (SAMN05216231_2169, A0A1H1CBK2)

Pathway: fatty acid biosynthesis (lipid metabolism) in Virgibacillus salinus.
